AGORA2 Enterococcus faecium ERR2221310, a genome-scale metabolic model of Enterococcus faecium ERR2221310: subsystems with one or two reactions

- 2-Hydroxymuconate <-> 4-Oxalocrotonate in the cytosol. 4-oxalocrotonate tautomerase (EC 5.3.2.6), encoded by ERR2221310.contigs.RAST.CDS.2937.
- 2-Carboxy-2,5-dihydro-5-oxofuran-2-acetate + proton -> 5-Oxo-4,5-dihydrofuran-2-acetate + Carbon dioxide in the cytosol. 4-carboxymuconolactone decarboxylase (EC 4.1.1.44), encoded by ERR2221310.contigs.RAST.CDS.264.
Subsystem: Benzoate degradation

- (S)-2-Acetolactate + proton -> (R)-Acetoin + Carbon dioxide in the cytosol. acetolactate decarboxylase (EC 4.1.1.5), encoded by ERR2221310.contigs.RAST.CDS.613.
- (R)-Acetoin + Coenzyme A + Nicotinamide adenine dinucleotide <-> Acetaldehyde + Acetyl-CoA + proton + Nicotinamide adenine dinucleotide - reduced in the cytosol. acetoin dehydrogenase complex (EC 2.3.1.190), no gene assigned.
Subsystem: Butanoate metabolism

- acyl carrier protein + Acetyl-CoA <-> Acetyl-ACP + Coenzyme A in the cytosol. Acetyl Coenzyme A Acp Transacylase (EC 2.3.1.38), encoded by ERR2221310.contigs.RAST.CDS.2955 and ERR2221310.contigs.RAST.CDS.2959.
- acyl carrier protein + Malonyl-CoA <-> Coenzyme A + Malonyl-[acyl-carrier protein] in the cytosol. Malonyl Coenzyme A-Acp Transacylase (EC 2.3.1.85), encoded by ERR2221310.contigs.RAST.CDS.2957 or ERR2221310.contigs.RAST.CDS.2497.
Subsystem: Fatty acid oxidation

- (2-Aminoethyl)phosphonate + Pyruvate -> L-alanine + Phosphonoacetaldehyde in the cytosol. 2 aminoethylphosphonate pyruvate transaminase (EC 2.6.1.37), encoded by ERR2221310.contigs.RAST.CDS.2375.
Subsystem: Phosphonate and phosphinate metabolism

- L-ascorbate-6-phosphate + Water -> 3-keto-L-gulonate-6-phosphate + proton in the cytosol. L-ascorbate 6-phosphate lactonase (EC 3.1.1.-), encoded by ERR2221310.contigs.RAST.CDS.657.
Subsystem: Ascorbate and aldarate metabolism

- Holocarboxylase (biotin covalent bound to Lys residue of apoC) + ATP + Bicarbonate -> ADP + Carboxybiotin-carboxyl-carrier protein + proton + hydrogenphosphate in the cytosol. biotin-carboxyl-carrier-protein:carbon-dioxide ligase (ADP-forming), encoded by ERR2221310.contigs.RAST.CDS.2954 and unknown gene and ERR2221310.contigs.RAST.CDS.2952 and ERR2221310.contigs.RAST.CDS.2546.
Subsystem: Biotin metabolism

- Coproporphyrinogen III + 2 proton + O2 -> 2 Carbon dioxide + 2 Water + Protoporphyrinogen IX in the cytosol. Coproporphyrinogen Oxidase (O2 Required) (EC 1.3.3.3), encoded by ERR2221310.contigs.RAST.CDS.1255.
Subsystem: Heme synthesis

- D-Erythrose 4-phosphate + Water + Nicotinamide adenine dinucleotide <-> 4-Phospho-D-erythronate + 2 proton + Nicotinamide adenine dinucleotide - reduced in the cytosol. Erythrose 4-phosphate dehydrogenase (EC 1.2.1.72), encoded by ERR2221310.contigs.RAST.CDS.488 or ERR2221310.contigs.RAST.CDS.1522.
- Glyceraldehyde 3-phosphate + L-glutamine + D-ribulose 5-phosphate(2-) -> L-glutamate + 3 Water + proton + hydrogenphosphate + Pyridoxal 5-phosphate in the cytosol. Pyridoxine biosynthesis glutamine amidotransferase (EC 2.4.2.-), no gene assigned.
Subsystem: Vitamin B6 metabolism

- dTTP + D-Glucose 1-phosphate + proton -> dTDP-glucose(2-) + Diphosphate in the cytosol. Glucose-1-Phosphate Thymidylyltransferase (EC 2.7.7.24), encoded by ERR2221310.contigs.RAST.CDS.1132.
- dTDP-glucose(2-) -> dTDP-4-dehydro-6-deoxy-alpha-D-glucose(2-) + Water in the cytosol. DTDPglucose 4, 6-Dehydratase (EC 4.2.1.46), encoded by ERR2221310.contigs.RAST.CDS.1130.
Subsystem: Nucleotide sugar metabolism

- ATP + L-glutamate + tRNA (Glu) -> AMP + L-Glutamyl-tRNA(Glu) + Diphosphate in the cytosol. Glutamyl-tRNA synthetase (EC 6.1.1.17), encoded by ERR2221310.contigs.RAST.CDS.155.
Subsystem: tRNA Charging

- Carbon dioxide + Water <-> proton + Bicarbonate in the cytosol. Carboxylic Acid Dissociation (EC 4.2.1.1), no gene assigned.
Subsystem: Miscellaneous

- Water + L-Histidinol phosphate -> L-Histidinol + hydrogenphosphate in the cytosol. histidinol-phosphatase (EC 3.1.3.15), encoded by ERR2221310.contigs.RAST.CDS.1351 or ERR2221310.contigs.RAST.CDS.56.
Subsystem: Histidine metabolism

- Water + Isochorismate -> 2,3-Dihydro-2,3-dihydroxybenzoate + Pyruvate in the cytosol. isochorismatase (EC 3.3.2.1), encoded by ERR2221310.contigs.RAST.CDS.2349 or ERR2221310.contigs.RAST.CDS.1670.
Subsystem: Biosynthesis of siderophore group nonribosomal peptides

- Malonate + proton -> Acetate + Carbon dioxide in the cytosol. Malonate decarboxylase (EC 4.1.1.89), encoded by ERR2221310.contigs.RAST.CDS.2496 and ERR2221310.contigs.RAST.CDS.2495 and ERR2221310.contigs.RAST.CDS.2494 and unknown genes and ERR2221310.contigs.RAST.CDS.2493 and unknown gene.
- Water + Peptide-L-methionine + Oxidized thioredoxin <-> Peptide-L-methionine (R)-S-oxide + Reduced thioredoxin in the cytosol. Peptide-methionine thioredoxin-disulfide S-oxidoreductase, encoded by ERR2221310.contigs.RAST.CDS.368.
Subsystem: Others

- Water + Phosphonoacetaldehyde -> Acetaldehyde + hydrogenphosphate in the cytosol. phosphonoacetaldehyde hydrolase (EC 3.11.1.1), encoded by ERR2221310.contigs.RAST.CDS.2376 or ERR2221310.contigs.RAST.CDS.2377.
Subsystem: Aminophosphonate metabolism

- Water + Diphosphate -> proton + 2 hydrogenphosphate in the cytosol. Inorganic Diphosphatase (EC 3.6.1.1), encoded by ERR2221310.contigs.RAST.CDS.2856.
Subsystem: Oxidative phosphorylation

- ATP + Lipoate <-> lipoyl-AMP(1-) + Diphosphate in the cytosol. RE1944 (EC 2.3.1.65), encoded by ERR2221310.contigs.RAST.CDS.2189.
Subsystem: Lipoate metabolism

- dTDP-4-dehydro-6-deoxy-L-mannose(2-) + proton + Nicotinamide adenine dinucleotide phosphate - reduced <-> dTDP-L-rhamnose + Nicotinamide adenine dinucleotide phosphate in the cytosol. dTDP-4-dehydrorhamnose reductase, reversible (EC 1.1.1.133), encoded by ERR2221310.contigs.RAST.CDS.1129.
Subsystem: Lipopolysaccharide biosynthesis

- proton + Nicotinamide adenine dinucleotide phosphate - reduced + Oxidized thioredoxin <-> Nicotinamide adenine dinucleotide phosphate + Reduced thioredoxin in the cytosol. Thioredoxin reductase (EC 1.8.1.9), encoded by ERR2221310.contigs.RAST.CDS.1932 or ERR2221310.contigs.RAST.CDS.1053.
Subsystem: Sulfur metabolism

- ATP + D-glycerate -> 3-Phospho-D-glycerate + ADP + proton in the cytosol. ATP:(R)-Glycerate 3-Phosphotransferase Ec:2.7.1.31, encoded by ERR2221310.contigs.RAST.CDS.2616 or ERR2221310.contigs.RAST.CDS.2563 or ERR2221310.contigs.RAST.CDS.2562 or ERR2221310.contigs.RAST.CDS.2692.
Subsystem: Unassigned